L-lysine biosynthesis via DAP pathway in Allorhodopirellula heiligendammensis

Class: Amino-acid biosynthesis. Proteins placed by automatic annotation (unreviewed entries).

Sub-pathway: (S)-tetrahydrodipicolinate from L-aspartate
Step 1 of 4: aspartate kinase (EC 2.7.2.4). Genes: ask (Poly21_06770, A0A5C6C5B7)
  L-aspartate + ATP = 4-phospho-L-aspartate + ADP [RHEA:23776]
Step 2 of 4: aspartate-semialdehyde dehydrogenase (EC 1.2.1.11). Genes: asd (Poly21_17700, A0A5C6C679)
  L-aspartate 4-semialdehyde + phosphate + NADP(+) = 4-phospho-L-aspartate + NADPH + H(+) [RHEA:24284]
Step 3 of 4: 4-hydroxy-tetrahydrodipicolinate synthase (EC 4.3.3.7). Genes: dapA_3 (Poly21_49220, A0A5C6BFP8)
  L-aspartate 4-semialdehyde + pyruvate = (2S,4S)-4-hydroxy-2,3,4,5-tetrahydrodipicolinate + H2O + H(+) [RHEA:34171]
Step 4 of 4: 4-hydroxy-tetrahydrodipicolinate reductase (EC 1.17.1.8). Genes: dapB (Poly21_24040, A0A5C6BSI4)
  (S)-2,3,4,5-tetrahydrodipicolinate + NAD(+) + H2O = (2S,4S)-4-hydroxy-2,3,4,5-tetrahydrodipicolinate + NADH + H(+) [RHEA:35323]
  (S)-2,3,4,5-tetrahydrodipicolinate + NADP(+) + H2O = (2S,4S)-4-hydroxy-2,3,4,5-tetrahydrodipicolinate + NADPH + H(+) [RHEA:35331]
